Nitrate reduction (assimilation) in Pseudosulfitobacter pseudonitzschiae

Class: Nitrogen metabolism. Proteins placed by automatic annotation (unreviewed entries).

Other members. Genes: SUH3_21405 (A0A073J154), nasD (SULPSESMR1_00993, A0A221JYW1)
